Organism: Kocuria sediminis. Proteins placed by automatic annotation (unreviewed entries).

Sub-pathway: protein N(6)-(lipoyl)lysine from octanoyl-[acyl-carrier-protein]
Step 1 of 2: lipoyl(octanoyl) transferase (EC 2.3.1.181). Genes: lipB (GMA12_13505, A0A6N8GS86)
  octanoyl-[ACP] + L-lysyl-[protein] = N(6)-octanoyl-L-lysyl-[protein] + holo-[ACP] + H(+) [RHEA:17665]
Step 2 of 2: lipoyl synthase (EC 2.8.1.8). Genes: lipA (GMA12_13500, A0A6N8GPP3)
  [[Fe-S] cluster scaffold protein carrying a second [4Fe-4S](2+) cluster] + N(6)-octanoyl-L-lysyl-[protein] + 2 oxidized [2Fe-2S]-[ferredoxin] + 2 S-adenosyl-L-methionine + 4 H(+) = [[Fe-S] cluster scaffold protein] + N(6)-[(R)-dihydrolipoyl]-L-lysyl-[protein] + 4 Fe(3+) + 2 hydrogen sulfide + 2 5'-deoxyadenosine + 2 L-methionine + 2 reduced [2Fe-2S]-[ferredoxin] [RHEA:16585]

Pathway: protein lipoylation via endogenous pathway (protein modification) in Kocuria sediminis.
